Micromonas pusilla virus 12T
============================

Carbohydrate-active enzymes of this genome, by CAZy family (locus or protein name [GenBank protein]).
Taxonomy ID: 755272
Lineage: Viruses; Varidnaviria; Bamfordvirae; Nucleocytoviricota; Megaviricetes; Algavirales; Phycodnaviridae; Prasinovirus; unclassified Prasinovirus
GlycosylTransferases (GT) in 4 proteins

GT2
  MPVG_00033 [AGH30856.1]
GT4
  MPVG_00022 [AGH30845.1]
  MPVG_00244 [AGH31063.1]
GT32
  MPVG_00032 [AGH30855.1]